Organism: Piloderma croceum F 1598. Proteins placed by automatic annotation (unreviewed entries).

Member: phosphatidylethanolamine N-methyltransferase (EC 2.1.1.17). Genes: PILCRDRAFT_820918 (A0A0C3FBE7)
  a 1,2-diacyl-sn-glycero-3-phosphoethanolamine + S-adenosyl-L-methionine = a 1,2-diacyl-sn-glycero-3-phospho-N-methylethanolamine + S-adenosyl-L-homocysteine + H(+) [RHEA:11164]
Member: phosphatidyl-N-methylethanolamine N-methyltransferase (EC 2.1.1.71). Genes: PILCRDRAFT_812661 (A0A0C3GDV9)
  a 1,2-diacyl-sn-glycero-3-phospho-N,N-dimethylethanolamine + S-adenosyl-L-methionine = a 1,2-diacyl-sn-glycero-3-phosphocholine + S-adenosyl-L-homocysteine + H(+) [RHEA:32739]
  a 1,2-diacyl-sn-glycero-3-phospho-N-methylethanolamine + S-adenosyl-L-methionine = a 1,2-diacyl-sn-glycero-3-phospho-N,N-dimethylethanolamine + S-adenosyl-L-homocysteine + H(+) [RHEA:32735]

Pathway: phosphatidylcholine biosynthesis (phospholipid metabolism) in Piloderma croceum F 1598.
